# Fatty acid degradation - Endozoicomonas montiporae
KEGG pathway emp00071
Organism: Endozoicomonas montiporae (Prokaryotes > Bacteria > other Gammaproteobacteria > Endozoicomonas)
Projected from a reference pathway through KEGG orthologs, so not all of it need apply to this organism.
Class: Metabolism > Lipid metabolism

## beta-Oxidation (module M00087, partly present)
1) Palmitoyl-CoA => trans-Hexadec-2-enoyl-CoA. Reaction R01279. No gene is listed for this step.
2) trans-Hexadec-2-enoyl-CoA <=> (S)-3-Hydroxyhexadecanoyl-CoA. (S)-3-Hydroxyhexadecanoyl-CoA <=> trans-Hexadec-2-enoyl-CoA + H2O (R04738, EC 4.2.1.17). Catalysed by 3-hydroxyacyl-CoA dehydrogenase / enoyl-CoA hydratase / 3-hydroxybutyryl-CoA epimerase / enoyl-CoA isomerase: fadB (EZMO1_2657).
3) (S)-3-Hydroxyhexadecanoyl-CoA <=> 3-Oxopalmitoyl-CoA. (S)-3-Hydroxyhexadecanoyl-CoA + NAD+ <=> 3-Oxopalmitoyl-CoA + NADH + H+ (R04737, EC 1.1.1.35). Catalysed by 3-hydroxyacyl-CoA dehydrogenase / enoyl-CoA hydratase / 3-hydroxybutyryl-CoA epimerase / enoyl-CoA isomerase: fadB.
4) 3-Oxopalmitoyl-CoA <=> Tetradecanoyl-CoA + Acetyl-CoA. Tetradecanoyl-CoA + Acetyl-CoA <=> CoA + 3-Oxopalmitoyl-CoA (R03991, EC 2.3.1.16). Catalysed by acetyl-CoA acyltransferase: fadA (EZMO1_1293), EZMO1_1304, fadI (EZMO1_2656).
5) Tetradecanoyl-CoA => trans-Tetradec-2-enoyl-CoA. Reaction R03990. No gene is listed for this step.
6) trans-Tetradec-2-enoyl-CoA <=> (S)-3-Hydroxytetradecanoyl-CoA. (S)-3-Hydroxytetradecanoyl-CoA <=> trans-Tetradec-2-enoyl-CoA + H2O (R04740, EC 4.2.1.17). Catalysed by 3-hydroxyacyl-CoA dehydrogenase / enoyl-CoA hydratase / 3-hydroxybutyryl-CoA epimerase / enoyl-CoA isomerase: fadB.
7) (S)-3-Hydroxytetradecanoyl-CoA <=> 3-Oxotetradecanoyl-CoA. (S)-3-Hydroxytetradecanoyl-CoA + NAD+ <=> 3-Oxotetradecanoyl-CoA + NADH (R04739, EC 1.1.1.35). Catalysed by 3-hydroxyacyl-CoA dehydrogenase / enoyl-CoA hydratase / 3-hydroxybutyryl-CoA epimerase / enoyl-CoA isomerase: fadB.
8) 3-Oxotetradecanoyl-CoA <=> Lauroyl-CoA + Acetyl-CoA. Lauroyl-CoA + Acetyl-CoA <=> CoA + 3-Oxotetradecanoyl-CoA (R03858, EC 2.3.1.16). Catalysed by acetyl-CoA acyltransferase: fadA, EZMO1_1304, fadI.
9) Lauroyl-CoA => 2-trans-Dodecenoyl-CoA. Reaction R03857. No gene is listed for this step.
10) 2-trans-Dodecenoyl-CoA <=> (S)-3-Hydroxydodecanoyl-CoA. (S)-3-Hydroxydodecanoyl-CoA <=> 2-trans-Dodecenoyl-CoA + H2O (R04170, EC 4.2.1.17). Catalysed by 3-hydroxyacyl-CoA dehydrogenase / enoyl-CoA hydratase / 3-hydroxybutyryl-CoA epimerase / enoyl-CoA isomerase: fadB.
11) (S)-3-Hydroxydodecanoyl-CoA <=> 3-Oxododecanoyl-CoA. (S)-3-Hydroxydodecanoyl-CoA + NAD+ <=> 3-Oxododecanoyl-CoA + NADH + H+ (R04741, EC 1.1.1.35). Catalysed by 3-hydroxyacyl-CoA dehydrogenase / enoyl-CoA hydratase / 3-hydroxybutyryl-CoA epimerase / enoyl-CoA isomerase: fadB.
12) 3-Oxododecanoyl-CoA <=> Decanoyl-CoA + Acetyl-CoA. Decanoyl-CoA + Acetyl-CoA <=> CoA + 3-Oxododecanoyl-CoA (R04742, EC 2.3.1.16). Catalysed by acetyl-CoA acyltransferase: fadA, EZMO1_1304, fadI.
13) Decanoyl-CoA => trans-Dec-2-enoyl-CoA. Reaction R04754. No gene is listed for this step.
14) trans-Dec-2-enoyl-CoA <=> (S)-Hydroxydecanoyl-CoA. (S)-Hydroxydecanoyl-CoA <=> trans-Dec-2-enoyl-CoA + H2O (R04744, EC 4.2.1.17). Catalysed by 3-hydroxyacyl-CoA dehydrogenase / enoyl-CoA hydratase / 3-hydroxybutyryl-CoA epimerase / enoyl-CoA isomerase: fadB.
15) (S)-Hydroxydecanoyl-CoA <=> 3-Oxodecanoyl-CoA. Reaction R04743. No gene is listed for this step.
16) 3-Oxodecanoyl-CoA <=> Octanoyl-CoA + Acetyl-CoA. Octanoyl-CoA + Acetyl-CoA <=> CoA + 3-Oxodecanoyl-CoA (R03778, EC 2.3.1.16). Catalysed by acetyl-CoA acyltransferase: fadA, EZMO1_1304, fadI.
17) Octanoyl-CoA => trans-Oct-2-enoyl-CoA. Reaction R03777. No gene is listed for this step.
18) trans-Oct-2-enoyl-CoA <=> (S)-3-Hydroxyoctanoyl-CoA. (S)-3-Hydroxyoctanoyl-CoA <=> trans-Oct-2-enoyl-CoA + H2O (R04746, EC 4.2.1.17). Catalysed by 3-hydroxyacyl-CoA dehydrogenase / enoyl-CoA hydratase / 3-hydroxybutyryl-CoA epimerase / enoyl-CoA isomerase: fadB.
19) (S)-3-Hydroxyoctanoyl-CoA <=> 3-Oxooctanoyl-CoA. (S)-3-Hydroxyoctanoyl-CoA + NAD+ <=> 3-Oxooctanoyl-CoA + NADH + H+ (R04745, EC 1.1.1.35). Catalysed by 3-hydroxyacyl-CoA dehydrogenase / enoyl-CoA hydratase / 3-hydroxybutyryl-CoA epimerase / enoyl-CoA isomerase: fadB.
20) 3-Oxooctanoyl-CoA <=> Hexanoyl-CoA + Acetyl-CoA. Hexanoyl-CoA + Acetyl-CoA <=> CoA + 3-Oxooctanoyl-CoA (R04747, EC 2.3.1.16). Catalysed by acetyl-CoA acyltransferase: fadA, EZMO1_1304, fadI.
21) Hexanoyl-CoA => trans-Hex-2-enoyl-CoA. Reaction R04751. No gene is listed for this step.
22) trans-Hex-2-enoyl-CoA <=> (S)-Hydroxyhexanoyl-CoA. (S)-Hydroxyhexanoyl-CoA <=> trans-Hex-2-enoyl-CoA + H2O (R04749, EC 4.2.1.17). Catalysed by 3-hydroxyacyl-CoA dehydrogenase / enoyl-CoA hydratase / 3-hydroxybutyryl-CoA epimerase / enoyl-CoA isomerase: fadB.
23) (S)-Hydroxyhexanoyl-CoA <=> 3-Oxohexanoyl-CoA. (S)-Hydroxyhexanoyl-CoA + NAD+ <=> 3-Oxohexanoyl-CoA + NADH + H+ (R04748, EC 1.1.1.35). Catalysed by 3-hydroxyacyl-CoA dehydrogenase / enoyl-CoA hydratase / 3-hydroxybutyryl-CoA epimerase / enoyl-CoA isomerase: fadB.
24) 3-Oxohexanoyl-CoA <=> Butanoyl-CoA + Acetyl-CoA. Acetyl-CoA + Butanoyl-CoA <=> CoA + 3-Oxohexanoyl-CoA (R01177, EC 2.3.1.16, 2.3.1.9). Catalysed by acetyl-CoA C-acetyltransferase: fadA, EZMO1_1304, EZMO1_2138; acetyl-CoA acyltransferase: fadA, EZMO1_1304, fadI.
25) Butanoyl-CoA => Crotonoyl-CoA. Reaction R01175. No gene is listed for this step.
26) Crotonoyl-CoA <=> (S)-3-Hydroxybutanoyl-CoA. (S)-3-Hydroxybutanoyl-CoA <=> Crotonoyl-CoA + H2O (R03026, EC 4.2.1.17). Catalysed by 3-hydroxyacyl-CoA dehydrogenase / enoyl-CoA hydratase / 3-hydroxybutyryl-CoA epimerase / enoyl-CoA isomerase: fadB.
27) (S)-3-Hydroxybutanoyl-CoA <=> Acetoacetyl-CoA. (S)-3-Hydroxybutanoyl-CoA + NAD+ <=> Acetoacetyl-CoA + NADH + H+ (R01975, EC 1.1.1.35). Catalysed by 3-hydroxyacyl-CoA dehydrogenase / enoyl-CoA hydratase / 3-hydroxybutyryl-CoA epimerase / enoyl-CoA isomerase: fadB.
28) Acetoacetyl-CoA <=> Acetyl-CoA. 2 Acetyl-CoA <=> CoA + Acetoacetyl-CoA (R00238, EC 2.3.1.16, 2.3.1.9). Catalysed by acetyl-CoA C-acetyltransferase: fadA, EZMO1_1304, EZMO1_2138; acetyl-CoA acyltransferase: fadA, EZMO1_1304, fadI.

## Further reactions
* Hexadecanoic acid <=> Palmitoyl-CoA. ATP + Hexadecanoic acid + CoA <=> AMP + Palmitoyl-CoA + Diphosphate (R01280, EC 6.2.1.3). Catalysed by long-chain-fatty-acid---CoA ligase: acsL1 (EZMO1_1913), acsL2 (EZMO1_2824), acsL3 (EZMO1_3566), acsL4 (EZMO1_4246).
* (S)-3-Hydroxybutanoyl-CoA <=> (R)-3-Hydroxybutanoyl-CoA (R03276, EC 5.1.2.3). Catalysed by 3-hydroxyacyl-CoA dehydrogenase / enoyl-CoA hydratase / 3-hydroxybutyryl-CoA epimerase / enoyl-CoA isomerase: fadB.
* cis,cis-3,6-Dodecadienoyl-CoA <=> trans,cis-Lauro-2,6-dienoyl-CoA (R04756, EC 5.3.3.8). Catalysed by 3-hydroxyacyl-CoA dehydrogenase / enoyl-CoA hydratase / 3-hydroxybutyryl-CoA epimerase / enoyl-CoA isomerase: fadB.
* Primary alcohol <=> Aldehyde. Primary alcohol + NAD+ <=> Aldehyde + NADH + H+ (R00623, EC 1.1.1.1). Catalysed by alcohol dehydrogenase: adh4 (EZMO1_1210); S-(hydroxymethyl)glutathione dehydrogenase / alcohol dehydrogenase: frmA (EZMO1_0269); acetaldehyde dehydrogenase / alcohol dehydrogenase: adhE (EZMO1_3636); alcohol dehydrogenase, propanol-preferring: adh1 (EZMO1_0271); alcohol dehydrogenase: adh2 (EZMO1_0374).

## Modules complete in this genome
* beta-Oxidation, acyl-CoA synthesis (M00086)
